Pathway: Pantothenate and CoA biosynthesis - Xanthomonas citri subsp. citri 306
KEGG pathway xac00770
Organism: Xanthomonas citri subsp. citri 306 (Prokaryotes > Bacteria > other Gammaproteobacteria > Xanthomonas)
Projected from a reference pathway through KEGG orthologs, so not all of it need apply to this organism.
Class: Metabolism > Metabolism of cofactors and vitamins

Pantothenate biosynthesis, valine/L-aspartate => pantothenate (module M00119, complete in this genome):
(1) L-Valine <=> 3-Methyl-2-oxobutanoic acid. L-Valine + 2-Oxoglutarate <=> 3-Methyl-2-oxobutanoic acid + L-Glutamate (R01214, EC 2.6.1.42). Catalysed by branched-chain amino acid aminotransferase: ilvE (XAC0927).
(2) 3-Methyl-2-oxobutanoic acid => 2-Dehydropantoate. 5,10-Methylenetetrahydrofolate + 3-Methyl-2-oxobutanoic acid + H2O <=> Tetrahydrofolate + 2-Dehydropantoate (R01226, EC 2.1.2.11). Catalysed by 3-methyl-2-oxobutanoate hydroxymethyltransferase: panB (XAC1785).
(3) 2-Dehydropantoate <=> (R)-Pantoate. (R)-Pantoate + NADP+ <=> 2-Dehydropantoate + NADPH + H+ (R02472, EC 1.1.1.169). Catalysed by 2-dehydropantoate 2-reductase: apbA (XAC4068).
(4) New starting compound: L-Aspartate => beta-Alanine. L-Aspartate <=> beta-Alanine + CO2 (R00489, EC 4.1.1.11). Catalysed by aspartate 1-decarboxylase: panD (XAC1787).
(5) (R)-Pantoate + beta-Alanine => Pantothenate. ATP + (R)-Pantoate + beta-Alanine <=> AMP + Diphosphate + Pantothenate (R02473, EC 6.3.2.1). Catalysed by pantoate--beta-alanine ligase: panC (XAC1786).

Coenzyme A biosynthesis, pantothenate => CoA (module M00120, complete in this genome):
(1) Pantothenate => D-4'-Phosphopantothenate. ATP + Pantothenate <=> ADP + D-4'-Phosphopantothenate (R03018, EC 2.7.1.33). Catalysed by type III pantothenate kinase: baf (XAC4017).
(2) D-4'-Phosphopantothenate => (R)-4'-Phosphopantothenoyl-L-cysteine. CTP + D-4'-Phosphopantothenate + L-Cysteine <=> CMP + Diphosphate + (R)-4'-Phosphopantothenoyl-L-cysteine (R04231, EC 6.3.2.5). Catalysed by phosphopantothenoylcysteine decarboxylase / phosphopantothenate---cysteine ligase: dfp (XAC3914).
(3) (R)-4'-Phosphopantothenoyl-L-cysteine => Pantetheine 4'-phosphate. (R)-4'-Phosphopantothenoyl-L-cysteine <=> Pantetheine 4'-phosphate + CO2 (R03269, EC 4.1.1.36). Catalysed by phosphopantothenoylcysteine decarboxylase / phosphopantothenate---cysteine ligase: dfp.
(4) Pantetheine 4'-phosphate <=> Dephospho-CoA. ATP + Pantetheine 4'-phosphate <=> Diphosphate + Dephospho-CoA (R03035, EC 2.7.7.3). Catalysed by pantetheine-phosphate adenylyltransferase: kdtB (XAC2526).
(5) Dephospho-CoA => CoA. ATP + Dephospho-CoA <=> ADP + CoA (R00130, EC 2.7.1.24). Catalysed by dephospho-CoA kinase: XAC3244.

Further reactions:
  3-Aminopropanal => beta-Alanine. 3-Aminopropanal + NAD+ + H2O <=> beta-Alanine + NADH + H+ (R00904, EC 1.2.1.3). Catalysed by aldehyde dehydrogenase (NAD+): alkH (XAC4238), badH (XAC0882).
  Pantetheine 4'-phosphate <=> Dephospho-CoA. Dephospho-CoA + H2O <=> Pantetheine 4'-phosphate + AMP (R03036, EC 3.6.1.9). Catalysed by nucleoside triphosphate diphosphatase: XAC3065.
  CoA + Apo-[acyl-carrier protein] => Acyl-carrier protein + Adenosine 3',5'-bisphosphate. CoA + Apo-[acyl-carrier protein] <=> Adenosine 3',5'-bisphosphate + Acyl-carrier protein (R01625, EC 2.7.8.-). Catalysed by 4'-phosphopantetheinyl transferase: hetI (XAC4168).
  Pyruvate => (S)-2-Acetolactate. (S)-2-Acetolactate + CO2 <=> 2 Pyruvate (R00226, EC 2.2.1.6). Catalysed by acetolactate synthase I/II/III large subunit: ilvG (XAC3452); acetolactate synthase II small subunit: ilvM (XAC3453).
  (S)-2-Acetolactate => (R)-2,3-Dihydroxy-3-methylbutanoate. (R)-2,3-Dihydroxy-3-methylbutanoate + NADP+ <=> (S)-2-Acetolactate + NADPH + H+ (R04439, EC 1.1.1.86). Catalysed by ketol-acid reductoisomerase: ilvC (XAC3451).
  (R)-2,3-Dihydroxy-3-methylbutanoate => 3-Methyl-2-oxobutanoic acid. (R)-2,3-Dihydroxy-3-methylbutanoate <=> 3-Methyl-2-oxobutanoic acid + H2O (R04441, EC 4.2.1.9). Catalysed by dihydroxy-acid dehydratase: ilvD (XAC0345).
  Pantetheine => Pantetheine 4'-phosphate. ATP + Pantetheine <=> ADP + Pantetheine 4'-phosphate (R02971, EC 2.7.1.33). Catalysed by type III pantothenate kinase: baf.
  N-((R)-Pantothenoyl)-L-cysteine => (R)-4'-Phosphopantothenoyl-L-cysteine. ATP + N-((R)-Pantothenoyl)-L-cysteine <=> ADP + (R)-4'-Phosphopantothenoyl-L-cysteine (R04391, EC 2.7.1.33). Catalysed by type III pantothenate kinase: baf.

Compounds on the reference map, across all species:
CoA; Pyruvate; L-Aspartate; Adenosine 3',5'-bisphosphate; L-Cysteine; beta-Alanine; Uracil; 3-Methyl-2-oxobutanoic acid; L-Valine; Acyl-carrier protein; 5,6-Dihydrouracil; (R)-Pantoate; Spermine; Pantetheine; Pantothenate; Dephospho-CoA; 2-Dehydropantoate; (R)-4-Dehydropantoate; (R)-3,3-Dimethylmalate; Pantetheine 4'-phosphate; 3-Ureidopropionate; D-4'-Phosphopantothenate; Apo-[acyl-carrier protein]; N-((R)-Pantothenoyl)-L-cysteine; (R)-2,3-Dihydroxy-3-methylbutanoate; (R)-4'-Phosphopantothenoyl-L-cysteine; 3-Aminopropanal; Pantothenol; (S)-2-Acetolactate; (R)-4-Phosphopantoate

Modules complete in this genome:
  Valine/isoleucine biosynthesis, pyruvate => valine / 2-oxobutanoate => isoleucine (M00019)
  Pantothenate biosynthesis, valine/L-aspartate => pantothenate (M00119)
  Coenzyme A biosynthesis, pantothenate => CoA (M00120)

Related pathways:
  Glycolysis / Gluconeogenesis; Pyrimidine metabolism; Alanine, aspartate and glutamate metabolism; Cysteine and methionine metabolism; Arginine and proline metabolism; beta-Alanine metabolism; Propanoate metabolism
